Pathway: Polyketide sugar unit biosynthesis - Cellulosilyticum sp. WCF-2
KEGG pathway cew00523
Organism: Cellulosilyticum sp. WCF-2 (Prokaryotes > Bacteria > Clostridia > Cellulosilyticum)
Derived from the reference map by orthology, which does not show that the pathway is active here.
Class: Metabolism > Metabolism of terpenoids and polyketides

## dTDP-L-Rha biosynthesis, Glc-1P => dTDP-L-Rha (module M00793, complete in this genome)
Step 1: D-Glucose 1-phosphate => dTDP-glucose. dTTP + D-Glucose 1-phosphate <=> Diphosphate + dTDP-glucose (R02328, EC 2.7.7.24). Catalysed by glucose-1-phosphate thymidylyltransferase: rfbA (EKH84_00460).
Step 2: dTDP-glucose => dTDP-4-oxo-6-deoxy-D-glucose. dTDP-glucose <=> dTDP-4-oxo-6-deoxy-D-glucose + H2O (R06513, EC 4.2.1.46). Catalysed by dTDP-glucose 4,6-dehydratase: rfbB (EKH84_00430).
Step 3: dTDP-4-oxo-6-deoxy-D-glucose <=> dTDP-4-dehydro-beta-L-rhamnose (R06514, EC 5.1.3.13). Catalysed by dTDP-4-dehydrorhamnose 3,5-epimerase: rfbC (EKH84_00450).
Step 4: dTDP-4-dehydro-beta-L-rhamnose => dTDP-L-rhamnose. dTDP-L-rhamnose + NADP+ <=> dTDP-4-dehydro-beta-L-rhamnose + NADPH + H+ (R02777, EC 1.1.1.133). Catalysed by dTDP-4-dehydrorhamnose reductase: rfbD (EKH84_00455).

## Modules complete in this genome
- dTDP-L-Rha biosynthesis, Glc-1P => dTDP-L-Rha (M00793)
